(R)-pantothenate biosynthesis in Aquipseudomonas alcaligenes NBRC 14159

Class: Cofactor biosynthesis. Proteins placed by automatic annotation (unreviewed entries).

Sub-pathway: (R)-pantoate from 3-methyl-2-oxobutanoate
Step 1 of 2: 3-methyl-2-oxobutanoate hydroxymethyltransferase (EC 2.1.2.11). Genes: panB (PA6_010_01290, U2ZMP8)
  (6R)-5,10-methylene-5,6,7,8-tetrahydrofolate + 3-methyl-2-oxobutanoate + H2O = 2-dehydropantoate + (6S)-5,6,7,8-tetrahydrofolate [RHEA:11824]
Step 2 of 2: 2-dehydropantoate 2-reductase (EC 1.1.1.169). Genes: PA6_020_01040 (U2Z6A4), PA6_007_01350 (U3AVQ3)
  (R)-pantoate + NADP(+) = 2-dehydropantoate + NADPH + H(+) [RHEA:16233]

Sub-pathway: beta-alanine from L-aspartate
Step 1 of 1: aspartate 1-decarboxylase (EC 4.1.1.11). Genes: panD (PA6_010_01310, U3AXG7)
  L-aspartate + H(+) = beta-alanine + CO2 [RHEA:19497]

Sub-pathway: (R)-pantothenate from (R)-pantoate and beta-alanine
Step 1 of 1: pantoate--beta-alanine ligase (AMP-forming) (EC 6.3.2.1). Genes: panC (PA6_010_01300, U3B608)
  (R)-pantoate + beta-alanine + ATP = (R)-pantothenate + AMP + diphosphate + H(+) [RHEA:10912]
